EMBL GEMs Lactobacillus similis DSM 23365 JCM 2765: Folate biosynthesis
Organism: Lactobacillus similis DSM 23365 JCM 2765
3 reactions and 1 gene.
The model file names no subsystems; reactions are grouped by the subsystem or pathway that their identifiers have in BiGG, VMH, KEGG or MetaCyc, so a group may be only a fragment of its pathway.

reaction | equation | compartment | EC | gene rule | PMID
DHNPA_1: Dihydroneopterin aldolase | Dihydroneopterin => Glycolaldehyde + 2 Amino 4 hydroxy 6 hydroxymethyl 7 8 dihydropteridine | cytosol | - | WP_054737512.1 | -
DHPS: Dihydropteroate synthase | 4-Aminobenzoate + 2 Amino 4 hydroxy 6 hydroxymethyl 7 8 dihydropteridine => Dihydropteroate + H2O | cytosol | - | - | -
PABB | Chorismate + Ammonium => 4-amino-4-deoxychorismate + H2O | cytosol | 2.6.1.85 | - | -